L-histidine biosynthesis

Organism: Musa acuminata
Source: BananaCyc enzyme list, placed on PMN pathways by enzyme name (computationally predicted pathway/genome database)

Steps:
1. ATP + 5-phospho-α-D-ribose 1-diphosphate <=> 1-(5-phospho-β-D-ribosyl)-ATP + diphosphate (EC 2.4.2.17; ATPPHOSPHORIBOSYLTRANS-RXN)
   enzyme: ATP phosphoribosyltransferase, encoded by MA11_G06430
2. 1-(5-phospho-β-D-ribosyl)-ATP + H2O => 1-(5-phospho-β-D-ribosyl)-AMP + diphosphate + H+ (EC 3.6.1.31; HISTPRATPHYD-RXN)
   enzyme: phosphoribosyl-ATP pyrophosphatase, encoded by MA06_G17860
3. 1-(5-phospho-β-D-ribosyl)-AMP + H2O => 1-(5-phospho-β-D-ribosyl)-5-[(5-phosphoribosylamino)methylideneamino]imidazole-4-carboxamide (EC 3.5.4.19; HISTCYCLOHYD-RXN)
   enzyme: phosphoribosyl-AMP cyclohydrolase, encoded by MA06_G17860
4. 1-(5-phospho-β-D-ribosyl)-5-[(5-phosphoribosylamino)methylideneamino]imidazole-4-carboxamide => phosphoribulosylformimino-AICAR-phosphate (EC 5.3.1.16; PRIBFAICARPISOM-RXN)
   enzyme: 1-(5-phosphoribosyl)-5-[(5-phosphoribosylamino)methylideneamino]imidazole-4-carboxamide isomerase, encoded by MA10_G24050
5. phosphoribulosylformimino-AICAR-phosphate + L-glutamine => H+ + L-glutamate + D-erythro-1-(imidazol-4-yl)-glycerol 3-phosphate + 5-amino-1-(5-phospho-D-ribosyl)imidazole-4-carboxamide (EC 4.3.2.10; GLUTAMIDOTRANS-RXN)
   enzyme: imidazole glycerol phosphate synthase, encoded by MA09_G03690
6. D-erythro-1-(imidazol-4-yl)-glycerol 3-phosphate => 3-(imidazol-4-yl)-2-oxopropyl phosphate + H2O (EC 4.2.1.19; IMIDPHOSDEHYD-RXN)
   enzyme: imidazoleglycerol-phosphate dehydratase, encoded by MA06_G21320
7. 3-(imidazol-4-yl)-2-oxopropyl phosphate + L-glutamate <=> L-histidinol phosphate + 2-oxoglutarate (EC 2.6.1.9; HISTAMINOTRANS-RXN)
   enzyme: histidinol-phosphate aminotransferase, encoded by MA04_G30950
8. L-histidinol phosphate + H2O => histidinol + phosphate (EC 3.1.3.15; HISTIDPHOS-RXN; location: periplasm (sensu Gram-negative Bacteria), cytosol)
   enzyme: histidinol-phosphatase, encoded by MA08_G16220
9. histidinol + NAD+ <=> H+ + histidinal + NADH (EC 1.1.1.23; HISTOLDEHYD-RXN)
   enzyme: histidinol dehydrogenase, encoded by MA09_G09830, MA09_G09840
10. histidinal + NAD+ + H2O => 2 H+ + L-histidine + NADH (EC 1.1.1.23; HISTALDEHYD-RXN)
   enzyme: histidinal dehydrogenase, encoded by MA09_G09830, MA09_G09840

Genes (9): MA11_G06430, MA06_G17860, MA10_G24050, MA09_G03690, MA06_G21320, MA04_G30950, MA08_G16220, MA09_G09830, MA09_G09840

Identifier: HISTSYN-PWY
Pathway class: L-histidine Biosynthesis
Linked pathways: 5-amino-1-(5-phospho-D-ribosyl)imidazole-4-carboxamide -> Inosine-5'-phosphate Biosynthesis; 5-phospho-α-D-ribose 1-diphosphate -> PRPP biosynthesis
Evidence in the reference record: experimental

Summary (from the reference record of this pathway):
The pathway in plants is essentially the same as that operating in microorganisms. However, there are a few noteworthy differences between the plant enzymes and the microbial enzymes: 1) the second and third steps are catalyzed by a single bifunctional enzyme in plants. 2) the fifth step, conversion of phosphoribulosylformimino-AICAR-phosphate (BBM III) to D-erythro-1-(imidazol-4-yl)-glycerol 3-phosphate (IGP) and 5-amino-1-(5-phospho-D-ribosyl)imidazole-4-carboxamide (AICAR), requires two catalytic functions, including the transfer of an amide from L-glutamine, and a cyclization reaction. In prokaryotes, these two catalytic activities are encoded by two genes whose proteins form a complex. In yeast and plants, this conversion is catalyzed by a bifunctional enzyme. 3) like the yeast enzyme but unlike the E. coli enzyme, the plant imidazoleglycerol-phosphate dehydratase is a monofunctional enzyme lacking the histidinol phosphatase activity. In all organisms operating the pathway, the enzyme catalyzing the first step is feedback-inhibited by L-histidine. In plants, the entire pathway is located inside the chloroplast. Plant histidine biosynthesis has been recently reviewed in [PMID 16547652]. The overall level of histidine present in Arabidopsis plants seems to be controlled by the activity of the first enzyme in the pathway because overexpression of either AT1G58080 or AT1G09795 increases the total free histidine content measured in the rosette leaves of Arabidopsis plants. Meanwhile, overexpression of seven downstream genes in the pathway fails to increase the histidine levels [PMID 19486323].
